Streptomycin biosynthesis - Pseudogemmatithrix spongiicola
KEGG pathway pspc00521
Organism: Pseudogemmatithrix spongiicola (Prokaryotes > Bacteria > Gemmatimonadota > Pseudogemmatithrix)
Projected from a reference pathway through KEGG orthologs, so not all of it need apply to this organism.
Only part of this genome's gene assignments is listed here.
Class: Metabolism > Biosynthesis of other secondary metabolites

Reactions
* dTDP-glucose => dTDP-4-oxo-6-deoxy-D-glucose. dTDP-glucose <=> dTDP-4-oxo-6-deoxy-D-glucose + H2O (R06513, EC 4.2.1.46). Catalysed by dTDP-glucose 4,6-dehydratase: Strain318_001829.
* D-Glucose 1-phosphate <=> D-Glucose 6-phosphate (R08639, EC 5.4.2.2). Catalysed by phosphomannomutase / phosphoglucomutase: Strain318_001493.
* D-Glucose => D-Glucose 6-phosphate. ATP + D-Glucose <=> ADP + D-Glucose 6-phosphate (R00299, EC 2.7.1.2). Catalysed by glucokinase: Strain318_002005.

Modules complete in this genome
* dTDP-L-Rha biosynthesis, Glc-1P => dTDP-L-Rha (M00793)
